Organism: Acinetobacter indicus CIP 110367. Proteins placed by automatic annotation (unreviewed entries).

Member: molybdopterin synthase (EC 2.8.1.12). Genes: P253_00858 (V2UN12)
  2 [molybdopterin-synthase sulfur-carrier protein]-C-terminal-Gly-aminoethanethioate + cyclic pyranopterin phosphate + H2O = molybdopterin + 2 [molybdopterin-synthase sulfur-carrier protein]-C-terminal Gly-Gly + 2 H(+) [RHEA:26333]
Member: molybdopterin molybdotransferase (EC 2.10.1.1). Genes: P253_00856 (V2VQK1)
  adenylyl-molybdopterin + molybdate = Mo-molybdopterin + AMP + H(+) [RHEA:35047]
Member: GTP 3',8-cyclase (EC 4.1.99.22). Genes: moaA (P253_00860, V2U6U6)
  GTP + AH2 + S-adenosyl-L-methionine = (8S)-3',8-cyclo-7,8-dihydroguanosine 5'-triphosphate + 5'-deoxyadenosine + L-methionine + A + H(+) [RHEA:49576]
Other members. Genes: P253_00857 (V2UMY8)

Pathway: molybdopterin biosynthesis (cofactor biosynthesis) in Acinetobacter indicus CIP 110367.
